L-threonine degradation via oxydo-reductase pathway in Shinella zoogloeoides

Class: Amino-acid degradation. Proteins placed by automatic annotation (unreviewed entries).

Sub-pathway: glycine from L-threonine
Step 1 of 2: L-threonine 3-dehydrogenase (EC 1.1.1.103). Genes: tdh (GR156_14640, A0A6N8TGK4)
  L-threonine + NAD(+) = (2S)-2-amino-3-oxobutanoate + NADH + H(+) [RHEA:13161]
Step 2 of 2: glycine C-acetyltransferase (EC 2.3.1.29). Genes: kbl (GR156_14635, A0A6N8TKC1)
  glycine + acetyl-CoA = (2S)-2-amino-3-oxobutanoate + CoA [RHEA:20736]
